UDP-alpha-D-glucuronate biosynthesis in Anabas testudineus

Class: Nucleotide-sugar biosynthesis. Proteins placed by automatic annotation (unreviewed entries).

Sub-pathway: UDP-alpha-D-glucuronate from UDP-alpha-D-glucose
Step 1 of 1: UDP-glucose 6-dehydrogenase (EC 1.1.1.22). Genes: ENSATEG00000019648.3 (A0A3Q1J1P3)
  UDP-alpha-D-glucose + 2 NAD(+) + H2O = UDP-alpha-D-glucuronate + 2 NADH + 3 H(+) [RHEA:23596]
